Organism: Geobacter metallireducens GS-15. Proteins placed by automatic annotation (unreviewed entries).

Sub-pathway: thiamine phosphate from 4-amino-2-methyl-5-diphosphomethylpyrimidine and 4-methyl-5-(2-phosphoethyl)-thiazole
Step 1 of 1: thiamine phosphate synthase (EC 2.5.1.3). Genes: thiD (Gmet_2909, Q39RJ7)
  2-[(2R,5Z)-2-carboxy-4-methylthiazol-5(2H)-ylidene]ethyl phosphate + 4-amino-2-methyl-5-(diphosphooxymethyl)pyrimidine + 2 H(+) = thiamine phosphate + CO2 + diphosphate [RHEA:47844]
  4-methyl-5-(2-phosphooxyethyl)-thiazole + 4-amino-2-methyl-5-(diphosphooxymethyl)pyrimidine + H(+) = thiamine phosphate + diphosphate [RHEA:22328]
  2-(2-carboxy-4-methylthiazol-5-yl)ethyl phosphate + 4-amino-2-methyl-5-(diphosphooxymethyl)pyrimidine + 2 H(+) = thiamine phosphate + CO2 + diphosphate [RHEA:47848]
Step 1 of 1: thiamine phosphate synthase (EC 2.5.1.3). Genes: thiE (Gmet_2935, Q39RH1)
  2-[(2R,5Z)-2-carboxy-4-methylthiazol-5(2H)-ylidene]ethyl phosphate + 4-amino-2-methyl-5-(diphosphooxymethyl)pyrimidine + 2 H(+) = thiamine phosphate + CO2 + diphosphate [RHEA:47844]
  2-(2-carboxy-4-methylthiazol-5-yl)ethyl phosphate + 4-amino-2-methyl-5-(diphosphooxymethyl)pyrimidine + 2 H(+) = thiamine phosphate + CO2 + diphosphate [RHEA:47848]
  4-methyl-5-(2-phosphooxyethyl)-thiazole + 4-amino-2-methyl-5-(diphosphooxymethyl)pyrimidine + H(+) = thiamine phosphate + diphosphate [RHEA:22328]

Sub-pathway: thiamine diphosphate from thiamine phosphate
Step 1 of 1: thiamine-phosphate kinase (EC 2.7.4.16). Genes: thiL (Gmet_3213, Q39QP8)
  thiamine phosphate + ATP = thiamine diphosphate + ADP [RHEA:15913]

Pathway: thiamine diphosphate biosynthesis (cofactor biosynthesis) in Geobacter metallireducens GS-15.
